One subsystem of KBase model GCF_000022365.1, a genome-scale metabolic model of Thermococcus gammatolerans EJ3: 4 reactions and 3 genes.
The model file names no subsystems; reactions are grouped by the subsystem or pathway that their identifiers have in BiGG, VMH, KEGG or MetaCyc, so a group may be only a fragment of its pathway.

reaction | equation | compartment | EC | gene rule | PMID
D-Fructose-1,6-bisphosphate 1-phosphohydrolase | H2O + D-fructose-1,6-bisphosphate <=> Phosphate + D-fructose-6-phosphate | cytosol | 3.1.3.11 | fbp [TGAM_RS00615] | -
D-arabino-hex-3-ulose-6-phosphate isomerase | D-arabino-6-Phospho-hex-3-ulose <=> D-fructose-6-phosphate | cytosol | 5.3.1.27 | hxlAB [TGAM_RS09565] | -
D-fructose-1,6-bisphosphate D-glyceraldehyde-3-phosphate-lyase (glycerone-phosphate-forming) | D-fructose-1,6-bisphosphate <=> Glycerone-phosphate + Glyceraldehyde3-phosphate | cytosol | 4.1.2.13 | fba [TGAM_RS08860] | -
D-Xylulose-5-phosphate:formaldehyde glycolaldehydetransferase | Formaldehyde + D-Xylulose5-phosphate => Glyceraldehyde3-phosphate + Glycerone | cytosol | 2.2.1.3 | - | -

Subsystem: Methane metabolism